EMBL GEMs Trueperella bernardiae LCDC 89 0504: Anaplerotic Reactions
Organism: Trueperella bernardiae LCDC 89 0504
4 reactions and 4 genes.
The model file names no subsystems; reactions are grouped by the subsystem or pathway that their identifiers have in BiGG, VMH, KEGG or MetaCyc, so a group may be only a fragment of its pathway.

- L-Malate + NADP+ -> CO2 + NADPH + Pyruvate in the cytosol. Malic enzyme (NADP) (EC 1.1.1.40), encoded by QPC17_RS06410 [WP_062613511_1].
- H2O + Diphosphate -> H+ + 2 Phosphate in the cytosol. Inorganic diphosphatase (EC 3.6.1.1), encoded by QPC17_RS07355 [WP_062613290_1] or WP_062614009.1.
- H2O + Inorganic triphosphate -> H+ + Phosphate + Diphosphate in the cytosol. Inorganic triphosphatase (EC 3.6.1.25), encoded by WP_062614009.1.
- ATP + Oxaloacetate -> ADP + CO2 + Phosphoenolpyruvate in the cytosol. Phosphoenolpyruvate carboxykinase (EC 4.1.1.49), encoded by WP_062614047.1.

Genes: QPC17_RS06410, QPC17_RS07355, WP_062614009.1, WP_062614047.1